Lysine biosynthesis in Ehrlichia chaffeensis Arkansas

Genome GCF_000013145.1 (Alphaproteobacteria); 8 of 12 orthologous groups present.

- MetL1, Aspartate kinase (COG0527; EC 2.7.2.4): ECH_RS04090 (WP_011452940.1, 417 aa)
  L-aspartate + ATP = 4-phospho-L-aspartate + ADP
- Asd, Aspartate-semialdehyde dehydrogenase (COG0136; EC 1.2.1.11): ECH_RS00095 (WP_006010406.1, 336 aa)
  L-aspartate 4-semialdehyde + phosphate + NADP(+) = 4-phospho-L-aspartate + NADPH + H(+)
- DapA, 4-hydroxy-tetrahydrodipicolinate synthase (COG0329; EC 4.3.3.7): ECH_RS03435 (WP_226988391.1, 293 aa)
  L-aspartate 4-semialdehyde + pyruvate = (2S,4S)-4-hydroxy-2,3,4,5-tetrahydrodipicolinate + H2O + H(+)
- DapB, 4-hydroxy-tetrahydrodipicolinate reductase (COG0289; EC 1.17.1.8): ECH_RS01825 (WP_011452608.1, 267 aa)
  (1) (S)-2,3,4,5-tetrahydrodipicolinate + NAD(+) + H2O = (2S,4S)-4-hydroxy-2,3,4,5-tetrahydrodipicolinate + NADH + H(+). (2) (S)-2,3,4,5-tetrahydrodipicolinate + NADP(+) + H2O = (2S,4S)-4-hydroxy-2,3,4,5-tetrahydrodipicolinate + NADPH + H(+)
- DapD, Tetrahydrodipicolinate N-succinyltransferase (COG2171; EC 2.3.1.117): ECH_RS00275 (WP_011452376.1, 279 aa)
  (S)-2,3,4,5-tetrahydrodipicolinate + succinyl-CoA + H2O = (S)-2-succinylamino-6-oxoheptanedioate + CoA
- DapF, Diaminopimelate epimerase (COG0253; EC 5.1.1.7): ECH_RS00250 (WP_011452370.1, 267 aa)
  (2S,6S)-2,6-diaminopimelate = meso-2,6-diaminopimelate
- LysA, Diaminopimelate decarboxylase (COG0019; EC 4.1.1.20): ECH_RS02010 (WP_006009913.1, 420 aa)
  meso-2,6-diaminopimelate + H(+) = L-lysine + CO2
- LysX, LysW-2-aminoadipate ligase (COG0189; EC 6.3.2.43): ECH_RS01375 (WP_006009923.1, 315 aa)
  [amino-group carrier protein]-C-terminal-L-glutamate + L-2-aminoadipate + ATP = [amino-group carrier protein]-C-terminal-N-(1,4-dicarboxybutan-1-yl)-L-glutamine + ADP + phosphate + H(+)
Not found in this genome: AbgB (COG1473), ARO8 (COG1167), Lys2b (COG3320), Saccharopine reductase (COG1748)
